Atrazine degradation - Sphaerochaeta associata
KEGG pathway sass00791
Organism: Sphaerochaeta associata (Prokaryotes > Bacteria > Spirochaetota > Sphaerochaeta)
Projected from a reference pathway through KEGG orthologs, so not all of it need apply to this organism.
Class: Metabolism > Xenobiotics biodegradation and metabolism

[Reactions]
- Hydroxyatrazine => N-Isopropylammelide. Hydroxyatrazine + H2O <=> N-Isopropylammelide + Ethylamine (R05559, EC 3.5.4.43). Catalysed by hydroxydechloroatrazine ethylaminohydrolase: MUG09_02485.
- 2-Chloro-4-hydroxy-6-amino-1,3,5-triazine => Ammelide. 2-Chloro-4-hydroxy-6-amino-1,3,5-triazine + H2O <=> Ammelide + Hydrochloric acid (R06966, EC 3.5.4.43). Catalysed by hydroxydechloroatrazine ethylaminohydrolase: MUG09_02485.
